Streptomycin biosynthesis - Polynucleobacter ibericus
KEGG pathway piu00521
Organism: Polynucleobacter ibericus (Prokaryotes > Bacteria > Betaproteobacteria > Polynucleobacter)
Genes are placed on KEGG's reference pathway by orthology. The organism may not use every step.
Class: Metabolism > Biosynthesis of other secondary metabolites

dTDP-L-Rha biosynthesis, Glc-1P => dTDP-L-Rha (module M00793, complete in this genome):
1. D-Glucose 1-phosphate => dTDP-glucose. dTTP + D-Glucose 1-phosphate <=> Diphosphate + dTDP-glucose (R02328, EC 2.7.7.24). Catalysed by glucose-1-phosphate thymidylyltransferase: rfbA (AOC20_01350).
2. dTDP-glucose => dTDP-4-oxo-6-deoxy-D-glucose. dTDP-glucose <=> dTDP-4-oxo-6-deoxy-D-glucose + H2O (R06513, EC 4.2.1.46). Catalysed by dTDP-glucose 4,6-dehydratase: rfbB (AOC20_01340).
3. dTDP-4-oxo-6-deoxy-D-glucose <=> dTDP-4-dehydro-beta-L-rhamnose (R06514, EC 5.1.3.13). Catalysed by dTDP-4-dehydrorhamnose 3,5-epimerase: rfbC (AOC20_01355).
4. dTDP-4-dehydro-beta-L-rhamnose => dTDP-L-rhamnose. dTDP-L-rhamnose + NADP+ <=> dTDP-4-dehydro-beta-L-rhamnose + NADPH + H+ (R02777, EC 1.1.1.133). Catalysed by dTDP-4-dehydrorhamnose reductase: rfbD (AOC20_01345).

Further reactions:
D-Glucose 1-phosphate <=> D-Glucose 6-phosphate (R08639, EC 5.4.2.2). Catalysed by phosphomannomutase / phosphoglucomutase: AOC20_05380.
1D-myo-Inositol 3-phosphate => myo-Inositol. 1D-myo-Inositol 3-phosphate + H2O <=> myo-Inositol + Orthophosphate (R01187, EC 3.1.3.25). Catalysed by myo-inositol-1(or 4)-monophosphatase: AOC20_04165.

Modules complete in this genome:
dTDP-L-Rha biosynthesis, Glc-1P => dTDP-L-Rha (M00793)
